Organism: Peptococcus niger. Proteins placed by automatic annotation (unreviewed entries).

Member: 3-oxoacyl-[acyl-carrier-protein] reductase (EC 1.1.1.100). Genes: SAMN04489866_10266 (A0A1G6T656)
  a (3R)-hydroxyacyl-[ACP] + NADP(+) = a 3-oxoacyl-[ACP] + NADPH + H(+) [RHEA:17397]
Other members. Genes: acpP (SAMN04489866_10198, A0A1G6RRH8), acpP (SAMN04489866_10256, A0A1G6T4Y1), SAMN04489866_10257 (A0A1G6T519)

Pathway: fatty acid biosynthesis (lipid metabolism) in Peptococcus niger.
